# Itgax
Organism: Mus musculus (translated from human by orthology)
Identifier: Q9QXH4
Protein name: Integrin alpha-X

Regulation collected from pathway and interaction resources:
- C3 (Complement C3) activates Itgax [CellTalkDB, Fantom5, HINT, HPMR, HPRD, InnateDB, Ramilowski2015, STRING, Wang, connectomeDB2020, iTALK; PMID 16857732, 12554829, 4062888, 7512600, 7679388, 751]
- Fga (Fibrinogen alpha chain) activates Itgax [CellTalkDB, Fantom5, HPMR, Ramilowski2015, SIGNOR, STRING, Wang, connectomeDB2020, iTALK; PMID 4062888, 7679388]
- Icam1 (Intercellular adhesion molecule 1) activates Itgax [CellTalkDB, Fantom5, HPMR, Ramilowski2015, SIGNOR, STRING, Wang, connectomeDB2020, iTALK; PMID 4062888, 7679388]
- Csk (Tyrosine-protein kinase CSK) activates Itgax [Adhesome; PMID 10592173]
- Met acts on Itgax [Cellinker; PMID 28536399]
- Signalling regulators without a cited paper, each inhibits Itgax: Cbl [Wang]
- Signalling regulators without a cited paper, each activates Itgax: Pura [Wang]
- Sp1 induces transcription of Itgax [DoRothEA-A, ENCODE-distal, ExTRI, HTRI, HTRIdb, RegNetwork, TRED, TRRUST, DoRothEA confidence A; PMID 11937543, 7678251, 8649405, 9250811, 9295016, 9360988]
- Spi1 (Transcription factor PU.1) activates (majority of sources) or inhibits Itgax [ARACNe-GTEx, ENCODE-distal, ExTRI, GEREDB, RegNetwork, TRED, TRRUST, DoRothEA confidence A; PMID 19502584, 23284905, 7678251, 9250811, 9295016]
- Jun (Transcription factor Jun) induces transcription of Itgax [DoRothEA-A, ExTRI, HTRI, HTRIdb, NTNU.Curated, RegNetwork, TFactS, TRED, TRRD, TRRUST, DoRothEA confidence A; PMID 8621914, 8649405, 8649434, 9295357]
- Cebpa (CCAAT/enhancer-binding protein alpha) induces transcription of Itgax [ExTRI, HOCOMOCO, NTNU.Curated, PAZAR, TFactS, TRRUST, DoRothEA confidence A; PMID 12935984, 9360988]
- Jund (Transcription factor JunD) induces transcription of Itgax [ENCODE-distal, ExTRI, GEREDB, NTNU.Curated; PMID 12576324, 22990073]
- Fos (Protein c-Fos) induces transcription of Itgax [ExTRI, JASPAR, NTNU.Curated, PAZAR, DoRothEA confidence C; PMID 8649434]
- Fosl2 (Fos-related antigen 2) induces transcription of Itgax [NTNU.Curated; PMID 22990073]
- Gata1 (Erythroid transcription factor) represses transcription of Itgax [ExTRI, GEREDB, NTNU.Curated; PMID 20405120]
- Hif1a (Hypoxia-inducible factor 1-alpha) regulates transcription of Itgax [HTRIdb; PMID 19828020]
- Irf4 (Interferon regulatory factor 4) induces transcription of Itgax [ENCODE-distal, GOA; PMID 28338898]
- Nfkb1 (Nuclear factor NF-kappa-B p105 subunit) induces transcription of Itgax [ENCODE-distal, TRRUST, DoRothEA confidence D; PMID 7678251]
- Pou2f1 represses transcription of Itgax [ExTRI, NTNU.Curated, RegNetwork, TRED, DoRothEA confidence D; PMID 12144930]
- Rela (Transcription factor p65) induces transcription of Itgax [TRRUST, DoRothEA confidence D; PMID 7678251]
- Runx1 induces transcription of Itgax [ARACNe-GTEx, ExTRI, TFactS, DoRothEA confidence A; PMID 12935984]
- Wt1 induces transcription of Itgax [TRRUST, DoRothEA confidence D; PMID 9484784]
- Binding partners, no direction known: Fcer2 [HPRD, SPIKE; PMID 7621072, 16189514]; Itgb2 [Adhesome, DIP, HINT, HPRD, InnateDB, IntAct; PMID 11937543, 20033057, 7621072, 20679211, 24385486, 26936951]